Organism: Pontibacter ramchanderi. Proteins placed by automatic annotation (unreviewed entries).

Member: aldose 1-epimerase (EC 5.1.3.3). Genes: BD749_1051 (A0A2N3V393)
  alpha-D-glucose = beta-D-glucose [RHEA:10264]

Pathway: hexose metabolism (carbohydrate metabolism) in Pontibacter ramchanderi.
